Pathway: TGF-beta signaling pathway - Dasypus novemcinctus (nine-banded armadillo)
KEGG pathway dnm04350
Organism: Dasypus novemcinctus (nine-banded armadillo) (Eukaryotes > Animals > Mammals > other Eutheria)
Projected from a reference pathway through KEGG orthologs, so not all of it need apply to this organism.
Class: Environmental Information Processing > Signal transduction

The transforming growth factor-beta (TGF-beta) family members, which include TGF-betas, activins and bone morphogenetic proteins (BMPs), are structurally related secreted cytokines found in species ranging from worms and insects to mammals. A wide spectrum of cellular functions such as proliferation, apoptosis, differentiation and migration are regulated by TGF-beta family members. TGF-beta family member binds to the Type II receptor and recruits Type I, whereby Type II receptor phosphorylates and activates Type I. The Type I receptor, in turn, phosphorylates receptor-activated Smads ( R-Smads: Smad1, Smad2, Smad3, Smad5, and Smad8). Once phosphorylated, R-Smads associate with the co-mediator Smad, Smad4, and the heteromeric complex then translocates into the nucleus. In the nucleus, Smad complexes activate specific genes through cooperative interactions with other DNA-binding and coactivator (or co-repressor) proteins.

## Interactions and regulation (reference wiring, genes placed by orthology)
  Key: -> activation, -| inhibition, => induced expression, =| repressed expression, --- binding, -+- dissociation, ..> indirect effect, -/- lost interaction, ... state change.
  BMP2/BMP4/BMP6 -> BMPR1A/BMPR1B/ACVR1
  BMPR1A/BMPR1B/ACVR1 -> SMAD1/SMAD9/SMAD5 (phosphorylation)
  BMPR1A/BMPR1B/ACVR1 --- BMPR2/ACVR2A; the complex of HJV + NEO1
  the complex of SMAD4 + SMAD1/SMAD9/SMAD5 => HAMP
  the complex of Fe3+ + TF -> TFRC
  TFRC -> the complex of TFR2 + HFE
  the complex of TFR2 + HFE --- HJV
  Fe3+ --- TF
  NEO1 --- HJV
  RGMA/RGMB --- BMPR1A/BMPR1B/ACVR1
  SMAD1/SMAD9/SMAD5 -> SMAD4
  HFE --- TFR2
  GREM2/GREM1 -| BMP2 group (BMP2, BMP4, BMP5, BMP6, BMP7, GDF5, GDF6, GDF7, SF3A2, 101444331 [BMP8], 101440373 [GDF7])
  BMP2 group -> BMPR2/AMHR2
  NBL1 -| BMP2 group
  CHRD -| BMP2 group
  BMP2/BMP4 -> BMPR1A/BMPR1B/ACVR1
  NOG -| BMP2 group
  BAMBI -| BMPR1A/BMPR1B/ACVR1
  the complex of SMAD4 + SMAD1/SMAD9/SMAD5 => ID1/ID2/ID3
  MAPK1/MAPK3 -| SMAD1/SMAD9/SMAD5; SMAD2/SMAD3
  SMAD2/SMAD3 -> SMAD4
  THBS1 -| LTBP1
  LTBP1 -| TGFB1/TGFB2/TGFB3
  TGFB1/TGFB2/TGFB3 -> TGFBR2
  TGFBR2 -> RHOA/101443396 [RHOA]; PPP2R1A group (PPP2R1A, PPP2R1B, PPP2CA, PPP2CB)
  PPP2R1A group -> RPS6KB2/RPS6KB1 (dephosphorylation)
  RHOA/101443396 [RHOA] -> ROCK1
  DCN -| TGFB1/TGFB2/TGFB3
  IFNG -> SMAD6/SMAD7 (indirect effect)
  SMAD6/SMAD7 -| SMAD2/SMAD3; SMAD1/SMAD9/SMAD5
  SMAD6/SMAD7 --- SMURF1/SMURF2
  SMURF1/SMURF2 -| the complex of TGFBR2 + TGFBR1
  TNF -> SMAD6/SMAD7 (indirect effect)
  BAMBI -| TGFBR1
  TGFBR1 -> SMAD2/SMAD3 (phosphorylation)
  ZFYVE9/ZFYVE16 -+- SMAD2/SMAD3
  the complex of SMAD4 + SMAD2/SMAD3 -> the complex of TFDP1 + E2F4/E2F5 + RBL1
  the complex of TFDP1 + E2F4/E2F5 + RBL1 =| MYC
  MYC -| CDKN2B
  the complex of SKP1/101437683 [SKP1] + CUL1 + RBX1 -| SMAD2/SMAD3
  SKI --- the complex of NCOR1 + SKIL + HDAC1/HDAC2 + SIN3A
  the complex of SKI + NCOR1 + SKIL + HDAC1/HDAC2 + SIN3A -| SMAD4
  FMOD -| TGFB1/TGFB2/TGFB3
  EMP3 --- TGFBR2
  LRRC32/NRROS -> TGFB1/TGFB2/TGFB3 (binding/association)
  TGIF1/TGIF2 -| SMAD2/SMAD3
  the complex of SP1 + CREBBP/EP300 => CDKN2B
  FST -| INHBC/INHBE
  INHBC/INHBE -> ACVR2A/ACVR2B
  INHBC/INHBE -| TGFB1/TGFB2/TGFB3; NODAL
  NODAL -> ACVR2A/ACVR2B
  101419110 [LEFTY] -| TGFB1/TGFB2/TGFB3; NODAL
  IGSF1 -| ACVR1/ACVR1B
  ACVR1/ACVR1B -> SMAD2/SMAD3 (phosphorylation)
  BAMBI -| ACVR1/ACVR1B
  ACVR1B/ACVR1C -> SMAD2/SMAD3 (phosphorylation)
  the complex of SMAD4 + SMAD2/SMAD3 => PITX2

## Genes
  PPP2R1A (101410694): LOW QUALITY PROTEIN: serine/threonine-protein phosphatase 2A 65 kDa regulatory subunit A alpha isoform [K03456]
  ACVR1B (101410737): activin receptor type-1B isoform X1 [K13567; EC 2.7.11.30]
  PPP2CA (101411009): serine/threonine-protein phosphatase 2A catalytic subunit alpha isoform [K04382; EC 3.1.3.16]
  MYC (101411312): myc proto-oncogene protein isoform X1 [K04377]
  TGFBR1 (101411588): TGF-beta receptor type-1 [K04674; EC 2.7.11.30]
  SKP1 (101411899): S-phase kinase-associated protein 1 [K03094]
  TFDP1 (101412267): transcription factor Dp-1 [K04683]
  ID2 (101413185): DNA-binding protein inhibitor ID-2 [K17693]
  PPP2R1B (101413382): serine/threonine-protein phosphatase 2A 65 kDa regulatory subunit A beta isoform isoform X4 [K03456]
  RHOA (101413434): transforming protein RhoA [K04513]
  FBN1 (101413828): fibrillin-1 [K06825]
  ID3 (101414279): DNA-binding protein inhibitor ID-3 [K17694]
  NBL1 (101414494): neuroblastoma suppressor of tumorigenicity 1 [K19558]
  TF (101414564): serotransferrin [K14736]
  BAMBI (101414700): BMP and activin membrane-bound inhibitor homolog [K10162]
  CUL1 (101415205): LOW QUALITY PROTEIN: cullin-1 [K03347]
  RGMB (101418449): RGM domain family member B [K06847]
  101419110: left-right determination factor [K04668]
  CREBBP (101419186): LOW QUALITY PROTEIN: CREB-binding protein [K04498; EC 2.3.1.48]
  EMP3 (101419409): epithelial membrane protein 3 [K26257]
  RBL1 (101420273): retinoblastoma-like protein 1 isoform X2 [K04681]
  TNF (101420445): tumor necrosis factor [K03156]
  BMP4 (101420561): bone morphogenetic protein 4 isoform X1 [K04662]
  BMP7 (101421322): bone morphogenetic protein 7 [K16621]
  E2F4 (101422574): transcription factor E2F4 isoform X1 [K04682]
  CDKN2B (101422825): cyclin-dependent kinase 4 inhibitor B [K04685]
  IFNG (101422877): interferon gamma [K04687]
  BMP6 (101423043): bone morphogenetic protein 6 [K16620]
  BMPR1B (101423411): bone morphogenetic protein receptor type-1B [K13578; EC 2.7.11.30]
  BMP2 (101423691): bone morphogenetic protein 2 [K21283]
  FMOD (101423870): fibromodulin [K08121]
  THBS1 (101424204): thrombospondin-1 [K16857]
  BMPR1A (101424233): bone morphogenetic protein receptor type-1A [K04673; EC 2.7.11.30]
  ACVR2B (101424622): activin receptor type-2B isoform X1 [K13596; EC 2.7.11.30]
  HDAC1 (101425169): histone deacetylase 1 [K06067; EC 3.5.1.98]
  ID1 (101426734): LOW QUALITY PROTEIN: DNA-binding protein inhibitor ID-1 [K04680]
  SKI (101427402): ski oncogene [K26503]
  CHRD (101427466): chordin [K04657]
  ACVR1 (101427782): activin receptor type-1 [K04675; EC 2.7.11.30]
  SMAD4 (101427870): mothers against decapentaplegic homolog 4 [K04501]
  SF3A2 (101428036): splicing factor 3A subunit 2 [K04665]
  BMP6 (101428586): bone morphogenetic protein 6 [K16620]
  BMP5 (101428991): bone morphogenetic protein 5 [K04663]
  HFE (101429066): hereditary hemochromatosis protein [K26535]
  SMAD2 (101429090): mothers against decapentaplegic homolog 2 [K04500]
  TFR2 (101429319): transferrin receptor protein 2 [K23910]
  INHBC (101429388): inhibin beta C chain isoform X1 [K22688]
  TFRC (101429828): transferrin receptor protein 1 [K06503]
  TGFBR2 (101430016): TGF-beta receptor type-2 [K04388; EC 2.7.11.30]
  MAPK1 (101430570): mitogen-activated protein kinase 1 [K04371; EC 2.7.11.24]
  SMAD1 (101430914): mothers against decapentaplegic homolog 1 [K04676]
  SKIL (101430981): LOW QUALITY PROTEIN: ski-like protein [K18499]
  BMPR2 (101431096): bone morphogenetic protein receptor type-2 [K04671; EC 2.7.11.30]
  SMAD7 (101431294): mothers against decapentaplegic homolog 7 isoform X1 [K19631]
  HDAC2 (101431300): histone deacetylase 2 [K06067; EC 3.5.1.98]
  SMAD6 (101431771): mothers against decapentaplegic homolog 6 isoform X1 [K04677]
  NODAL (101431773): nodal homolog [K04666]
  LTBP1 (101432493): latent-transforming growth factor beta-binding protein 1 isoform X1 [K19559]
  RGMA (101433515): repulsive guidance molecule A [K23096]
  PPP2CB (101433564): serine/threonine-protein phosphatase 2A catalytic subunit beta isoform [K04382; EC 3.1.3.16]
  TGIF2 (101433978): homeobox protein TGIF2 [K19553]
  RPS6KB2 (101434210): ribosomal protein S6 kinase beta-2 [K04688; EC 2.7.11.1]
  TGFB3 (101434549): transforming growth factor beta-3 [K13377]
  E2F5 (101434858): transcription factor E2F5 isoform X1 [K04682]
  GDF6 (101435000): growth/differentiation factor 6 [K20012]
  INHBE (101435208): LOW QUALITY PROTEIN: inhibin beta E chain [K22689]
  MAPK3 (101435742): mitogen-activated protein kinase 3 [K04371; EC 2.7.11.24]
  SMAD9 (101435965): LOW QUALITY PROTEIN: mothers against decapentaplegic homolog 9 [K04676]
  GREM2 (101435993): gremlin-2 isoform X1 [K23318]
  HJV (101436331): LOW QUALITY PROTEIN: hemojuvelin [K23100]
  HAMP (101436627): hepcidin [K23106]
  101437683: S-phase kinase-associated protein 1 [K03094]
  TGFB1 (101437737): transforming growth factor beta-1 [K13375]
  ACVR2A (101438319): activin receptor type-2A [K04670; EC 2.7.11.30]
  ACVR1C (101438535): activin receptor type-1C [K13568; EC 2.7.11.30]
  NRROS (101438630): negative regulator of reactive oxygen species isoform X1 [K26317]
  GDF5 (101439051): growth/differentiation factor 5 [K04664]
  NOG (101439052): noggin [K04658]
  GREM1 (101439242): gremlin-1 [K23318]
  RPS6KB1 (101439255): ribosomal protein S6 kinase beta-1 isoform X1 [K04688; EC 2.7.11.1]
  SMURF1 (101439273): E3 ubiquitin-protein ligase SMURF1 [K04678; EC 2.3.2.26]
  ROCK1 (101439506): rho-associated protein kinase 1 isoform X2 [K04514; EC 2.7.11.39]
  LRRC32 (101439640): leucine-rich repeat-containing protein 32 [K26316]
  THSD4 (101439641): thrombospondin type-1 domain-containing protein 4 isoform X1 [K23377]
  SMURF2 (101439956): E3 ubiquitin-protein ligase SMURF2 isoform X1 [K04678; EC 2.3.2.26]
  101440373: growth differentiation factor 7 [K20013]
  NCOR1 (101440444): LOW QUALITY PROTEIN: nuclear receptor corepressor 1 [K04650]
  TGIF1 (101440547): homeobox protein TGIF1 [K19383]
  ZFYVE9 (101440572): zinc finger FYVE domain-containing protein 9 [K04679]
  SIN3A (101440707): LOW QUALITY PROTEIN: paired amphipathic helix protein Sin3a [K11644]
  IGSF1 (101441212): LOW QUALITY PROTEIN: immunoglobulin superfamily member 1 [K26168]
  SP1 (101441960): transcription factor Sp1 isoform X1 [K04684]
  AMHR2 (101442678): LOW QUALITY PROTEIN: anti-Muellerian hormone type-2 receptor [K04672; EC 2.7.11.30]
  GDF7 (101443080): growth/differentiation factor 7 [K20013]
  EP300 (101443141): LOW QUALITY PROTEIN: histone acetyltransferase p300 [K04498; EC 2.3.1.48]
  101443396: transforming protein RhoA-like isoform X1 [K04513]
  RBX1 (101444027): E3 ubiquitin-protein ligase RBX1 [K03868; EC 2.3.2.32]
  101444331: bone morphogenetic protein 8 [K16622]
  NEO1 (101444880): neogenin isoform X1 [K06766]
  TGFB2 (101444912): transforming growth factor beta-2 isoform X1 [K13376]
  DCN (101445012): decorin [K04660]
  ZFYVE16 (101446043): LOW QUALITY PROTEIN: zinc finger FYVE domain-containing protein 16 [K04679]
  FST (101446946): follistatin isoform X1 [K04661]
  SMAD3 (101447050): mothers against decapentaplegic homolog 3 isoform X2 [K23605]
  SMAD5 (101447477): mothers against decapentaplegic homolog 5 [K16790]
  PITX2 (101447896): pituitary homeobox 2 isoform X1 [K04686]

## Compounds on the reference map, across all species
Fe3+

## Related pathways
  MAPK signaling pathway; Cell cycle; Ubiquitin mediated proteolysis; Apoptosis
